Glycerophospholipid metabolism in Alkalibacter saccharofermentans DSM 14828

Class: Membrane lipid metabolism. Proteins placed by automatic annotation (unreviewed entries).

Member: glycerol-3-phosphate dehydrogenase [NAD(P)(+)] (EC 1.1.1.94); glycerol-3-phosphate dehydrogenase (NAD(+)) (EC 1.1.1.8). Genes: gpsA (SAMN02746064_00042, A0A1M4S4H9)
  sn-glycerol 3-phosphate + NAD(+) = dihydroxyacetone phosphate + NADH + H(+) [RHEA:11092]
  sn-glycerol 3-phosphate + NADP(+) = dihydroxyacetone phosphate + NADPH + H(+) [RHEA:11096]
